Organism: Goekera deserti. Proteins placed by automatic annotation (unreviewed entries).

Other members. Genes: G1H19_05485 (A0A7K3WCG6)

Pathway: phytoene biosynthesis (carotenoid biosynthesis) in Goekera deserti.
